Ascorbate and aldarate metabolism - Athalassotoga saccharophila
KEGG pathway asac00053
Organism: Athalassotoga saccharophila (Prokaryotes > Bacteria > Thermotogota > Athalassotoga)
Projected from a reference pathway through KEGG orthologs, so not all of it need apply to this organism.
Class: Metabolism > Carbohydrate metabolism

## Reactions
  beta-D-Glucuronoside => D-Glucuronate. H2O + beta-D-Glucuronoside <=> D-Glucuronate + Alcohol (R01478, EC 3.2.1.31). Catalysed by beta-glucuronidase: ATHSA_0701.
  L-Ribulose 5-phosphate <=> D-Xylulose 5-phosphate (R05850, EC 5.1.3.4). Catalysed by L-ribulose-5-phosphate 4-epimerase: ATHSA_1693.
